Starch and sucrose metabolism - Planktomarina temperata
KEGG pathway ptp00500
Organism: Planktomarina temperata (Prokaryotes > Bacteria > Alphaproteobacteria > Planktomarina)
Projected from a reference pathway through KEGG orthologs, so not all of it need apply to this organism.
Class: Metabolism > Carbohydrate metabolism

## Reactions
- Starch => Maltodextrin. Starch + n H2O <=> (n+1) Maltodextrin (R11261, EC 3.2.1.68). Catalysed by isoamylase: glgX (RCA23_c07310).
- D-Glucose 1-phosphate => UDP-glucose. UTP + D-Glucose 1-phosphate <=> Diphosphate + UDP-glucose (R00289, EC 2.7.7.9). Catalysed by UTP--glucose-1-phosphate uridylyltransferase: galU (RCA23_c30130).
- D-Glucose 1-phosphate <=> D-Glucose 6-phosphate (R08639, EC 5.4.2.2). Catalysed by phosphoglucomutase: pgm (RCA23_c07320).
- D-Glucose => D-Glucose 6-phosphate. ATP + D-Glucose <=> ADP + D-Glucose 6-phosphate (R00299, EC 2.7.1.2). Catalysed by glucokinase: glk (RCA23_c17620).
- D-Glucose 6-phosphate <=> D-Fructose 6-phosphate (R00771, EC 5.3.1.9). Catalysed by glucose-6-phosphate isomerase: pgi (RCA23_c16530).
- Cellobiose => D-Glucose. Cellobiose + H2O <=> 2 D-Glucose (R00306, EC 3.2.1.21). Catalysed by beta-glucosidase: bglA (RCA23_c16410).
- Cellodextrin => Cellobiose + D-Glucose. Cellodextrin + (n-2) H2O <=> (n-2) D-Glucose + Cellobiose (R02887, EC 3.2.1.21). Catalysed by beta-glucosidase: bglA.
- Maltose => D-Glucose. Maltose + H2O <=> 2 D-Glucose (R00028, EC 3.2.1.20). Catalysed by alpha-glucosidase: RCA23_c07330, RCA23_c16430.
- Sucrose => D-Glucose + D-Fructose. Sucrose + H2O <=> D-Fructose + D-Glucose (R00801, EC 3.2.1.20). Catalysed by alpha-glucosidase: RCA23_c07330, RCA23_c16430.
- D-Fructose => D-Fructose 6-phosphate. ATP + D-Fructose <=> ADP + D-Fructose 6-phosphate (R00760, EC 2.7.1.4). Catalysed by fructokinase: RCA23_c29070.
- beta-D-Glucoside => D-Glucose. beta-D-Glucoside + H2O <=> D-Glucose + ROH (R03527, EC 3.2.1.21). Catalysed by beta-glucosidase: bglA.
